Valine, leucine and isoleucine degradation in Mycobacterium confluentis DSM 44017
Subsystem of EMBL GEMs Mycobacterium confluentis DSM 44017, a genome-scale metabolic model of Mycobacterium confluentis DSM 44017. It holds 5 reactions and 3 genes.
The model file names no subsystems; reactions are grouped by the subsystem or pathway that their identifiers have in BiGG, VMH, KEGG or MetaCyc, so a group may be only a fragment of its pathway.

1. 3-hydroxyacyl-CoA dehydratase (3-hydroxyisobutyryl-CoA) (mitochondria), EC 4.2.1.17
   H2O + 2-Methylprop-2-enoyl-CoA -> (S)-3-Hydroxyisobutyryl-CoA  (cytosol)

2. 2 Methylprop 2 enoyl CoA  2 Methylbut 2 enoyl CoA, EC 4.2.1.17
   H2O + Trans-2-Methylbut-2-enoyl-CoA <-> (S)-3-Hydroxy-2-methylbutyryl-CoA  (cytosol)
   Genes: WP_085153470.1

3. 3 hydroxyacyl CoA dehydrogenase  2 Methylacetoacetyl CoA, EC 1.1.1.35
   NAD+ + (S)-3-Hydroxy-2-methylbutyryl-CoA <-> H+ + NADH + 2-Methyl-3-acetoacetyl-CoA  (cytosol)

4. 2-Methylacetyl-CoA thiolase, EC 2.3.1.9
   CoA + 2-Methyl-3-acetoacetyl-CoA -> Acetyl-CoA + Propanoyl-CoA  (cytosol)
   Genes: WP_085150513.1 or WP_085153619.1

5. 2-oxoisovalerate dehydrogenase (acylating; 3-methyl-2-oxopentanoate), EC 1.2.1.25
   (S)-3-Methyl-2-oxopentanoate + CoA + NAD+ -> CO2 + NADH + 2-Methylbutanoyl-CoA  (cytosol)